# Exopolysaccharide biosynthesis - Streptomyces calvus
KEGG pathway sast00543
Organism: Streptomyces calvus (Prokaryotes > Bacteria > Actinomycetota > Streptomyces)
The steps and any description are KEGG's general ones. This genome's genes are matched to them by orthology.
Class: Metabolism > Glycan biosynthesis and metabolism

[Genes]
* CD934_10275: undecaprenyl-phosphate alpha-N-acetylglucosaminyl 1-phosphate transferase [K02851; EC 2.7.8.33, 2.7.8.35]
* CD934_16135: undecaprenyl-phosphate alpha-N-acetylglucosaminyl 1-phosphate transferase [K02851; EC 2.7.8.33, 2.7.8.35]
